One subsystem of EMBL GEMs Weissella kandleri DSM 20593, a genome-scale metabolic model of Weissella kandleri DSM 20593: 10 reactions and 7 genes.
The model file names no subsystems; reactions are grouped by the subsystem or pathway that their identifiers have in BiGG, VMH, KEGG or MetaCyc, so a group may be only a fragment of its pathway.

1. Acetate kinase, EC 2.7.2.15
   Acetate + ATP ⇌ Acetyl phosphate + ADP  (cytosol)
   Genes: WP_057755115.1

2. Phosphotransacetylase, EC 2.3.1.8
   Acetyl-CoA + Phosphate ⇌ Acetyl phosphate + CoA  (cytosol)
   Genes: WP_057755958.1

3. Aldose reductase (acetol)
   Acetol + H+ + NADPH → (S)-Propane-1,2-diol + NADP+  (cytosol)

4. D-lactate dehydrogenase, EC 1.1.1.28
   D-Lactate + NAD+ ⇌ H+ + NADH + Pyruvate  (cytosol)
   Genes: WP_057754169.1 or WP_057754783.1

5. Pyruvate Oxidase (2)
   H+ + H2O + 1.5 O2 + Phosphate + Pyruvate → Acetyl phosphate + CO2 + 2 Hydrogen peroxide  (cytosol)
   Genes: WP_057756229.1

6. Succinyl-CoA:acetate CoA transferase, EC 2.8.3.18
   Acetate + Succinyl-CoA ⇌ Acetyl-CoA + Succinate  (cytosol)

7. Acetaldehyde dehydrogenase (acetylating), EC 1.2.1.10
   Acetaldehyde + CoA + NAD+ ⇌ Acetyl-CoA + H+ + NADH  (cytosol)
   Genes: WP_057755580.1

8. Acetaldehyde dehydrogenase
   Acetyl-CoA + 2 H+ + 2 NADH → CoA + Ethanol + 2 NAD+  (cytosol)
   Genes: WP_057755580.1

9. Alcohol dehydrogenase (ethanol), EC 1.1.1.71
   Ethanol + NAD+ ⇌ Acetaldehyde + H+ + NADH  (cytosol)
   Genes: WP_057754270.1 or WP_057755580.1

10. Alcohol dehydrogenase  reverse rxn  acetaldehyde   ethanol, EC 1.1.1.71
   Acetaldehyde + H+ + NADH → Ethanol + NAD+  (cytosol)
   Genes: WP_057754270.1 or WP_057755580.1

Subsystem: Pyruvate metabolism